Pathway: beta-Lactam resistance - Campylobacter armoricus
KEGG pathway carm01501
Organism: Campylobacter armoricus (Prokaryotes > Bacteria > Campylobacterota > Campylobacter)
Projected from a reference pathway through KEGG orthologs, so not all of it need apply to this organism.
Class: Human Diseases > Drug resistance: antimicrobial

[Interactions and regulation (reference wiring, genes placed by orthology)]
  CARM_1414 [blaOXA-493] inhibits beta-Lactam antibiotics.
  beta-Lactam antibiotics inhibits pbpA, mrdA, ftsI and the complex of cmeB/CARM_1011 [acrB] + cmeA/CARM_1010 [acrA] + cmeC/CARM_1009 [tolC].

[Genes]
  CARM_1010: membrane fusion protein, multidrug efflux system [K03585]
  cmeA (CARM_1634): membrane fusion protein, multidrug efflux system [K03585]
  ftsI (CARM_1084): cell division protein FtsI / penicillin-binding protein [K03587; EC 3.4.16.4]
  pbpA (CARM_1092): penicillin-binding protein 1A [K05366; EC 2.4.99.28, 3.4.16.4]
  mrdA (CARM_0726): penicillin-binding protein 2 [K05515; EC 3.4.16.4]
  CARM_1009: outer membrane protein [K12340]
  CARM_1011: multidrug efflux pump [K18138]
  cmeB (CARM_1635): multidrug efflux pump [K18138]
  cmeC (CARM_1636): outer membrane protein, multidrug efflux system [K18139]
  CARM_1414: putative class D beta-lactamase [K22333; EC 3.5.2.6]
